Organism: Escherichia coli HS
Category: Metabolite Pathway / Metabolic
Propagated by homology from SMP0000807

Reactions among these elements:
1. Succinyl-CoA + Dihydrolipoamide => Coenzyme A + (S)-Succinyldihydrolipoamide; enzyme:  AceF
2. NAD + Coenzyme A + Pyruvic acid => Acetyl-CoA + Carbon dioxide + NADH
3. Acetyl-CoA + Dihydrolipoamide <=> Coenzyme A + S-Acetyldihydrolipoamide; enzyme:  AceF
4. Dihydroxyacetone phosphate <=> D-Glyceraldehyde 3-phosphate; enzyme: Triosephosphate isomerase, triosephosphate isomerase
5. Glyceric acid 1,3-biphosphate + Adenosine diphosphate => Adenosine triphosphate + 3-Phosphoglyceric acid; enzyme: phosphoglycerate kinase
6. 3-Phosphoglyceric acid => 2-Phospho-D-glyceric acid; enzyme: 2,3-bisphosphoglycerate-independent phosphoglycerate mutase
7. 2-Phospho-D-glyceric acid => Phosphoenolpyruvic acid + Water; enzyme: enolase
8. β-D-Glucose 6-phosphate <=> Fructose 6-phosphate; enzyme: Glucose-6-phosphate isomerase

Proteins:
6-phosphofructokinase I ; 6-phosphofructokinase II ; Phosphoglycerate kinase; 2,3-bisphosphoglycerate-dependent phosphoglycerate mutase; Enolase; Pyruvate kinase I; Pyruvate kinase II; Triosephosphate isomerase; Dihydrolipoyllysine-residue acetyltransferase component of pyruvate dehydrogenase complex; 2,3-bisphosphoglycerate-independent phosphoglycerate mutase; Phosphoenolpyruvate synthase; Fructose-bisphosphate aldolase class 1; Fructose-bisphosphate aldolase class 2; Fructose-1,6-bisphosphatase class 2; Uncharacterized protein yggF; Fructose-1,6-bisphosphatase class 1; Phosphatase ybhA; Glyceraldehyde-3-phosphate dehydrogenase A; Glucose-6-phosphate isomerase; Phosphocarrier protein HPr; PTS system glucose-specific EIICB component; Glucose-specific phosphotransferase enzyme IIA component; PTS system mannitol-specific EIICBA component; Pgi

Genes in the diagram:
aceF, ptsH

Compounds and other labels in the diagram:
(S)-Succinyldihydrolipoamide; 2-Phospho-D-glyceric acid; 3-Phosphoglyceric acid; Acetyl-CoA; Adenosine diphosphate; Adenosine monophosphate; Adenosine triphosphate; Carbon dioxide; Coenzyme A; D-Glyceraldehyde 3-phosphate; Dihydrolipoamide; Dihydroxyacetone phosphate; Fructose 1,6-bisphosphate; Fructose 6-phosphate; Glyceric acid 1,3-biphosphate; Hydrogen Ion; Lipoamide; Lipopolysaccharide; Mannitol; Mannitol 1-phosphate; NAD; NADH; Phosphate; Phosphoenolpyruvic acid; Pyruvic acid; Rhamnose; S-Acetyldihydrolipoamide; Succinyl-CoA; Water; β-D-Glucose 6-phosphate

Summary:
Fructose metabolism begins with the transport of beta-D-glucose 6-phosphate through a glucose PTS permease. This compound is isomerized by a glucose-6-phosphate isomerase resulting in fructose 6-phosphate. This compound can be phosphorylated by two different enzymes: a pyridoxal phosphatase/fructose 1,6-bisphosphatase or an ATP-driven 6-phosphofructokinase-1, resulting in fructose 1,6-biphosphate. This compound can either react with a fructose bisphosphate aldolase class 1 resulting in D-glyceraldehyde 3-phosphate and dihydroxyacetone phosphate or through a fructose biphosphate aldolase class 2 resulting in D-glyceraldehyde 3-phosphate. This compound can then either react in a reversible triosephosphate isomerase resulting in dihydroxyacetone phosphate or react with a phosphate through an NAD-dependent glyceraldehyde 3-phosphate dehydrogenase resulting in glyceric acid 1,3-biphosphate. This compound is dephosphorylated by a phosphoglycerate kinase resulting in 3-phosphoglyceric acid. This compound, in turn, can either react with a 2,3-bisphosphoglycerate-independent phosphoglycerate mutase or a 2,3-bisphosphoglycerate-independent phosphoglycerate mutase resulting in 2-phospho-D-glyceric acid. This compound interacts with an enolase resulting in a phosphoenolpyruvic acid and water. Phosphoenolpyruvic acid can react either through an AMP-driven phosphoenoylpyruvate synthase or an ADP-driven pyruvate kinase protein complex resulting in pyruvic acid. The pyruvic acid reacts with CoA through an NAD-driven pyruvate dehydrogenase complex resulting in carbon dioxide and an acetyl-CoA which gets incorporated into the TCA cycle pathway.

References:
PMID 6235149, PMID 6310120, PMID 9097039, PMID 2546007, PMID 9278503, PMID 16738553, PMID 8905232, PMID 4942326, PMID 2513001, PMID 16516921, PMID 2674937, PMID 9023191, PMID 9097040, PMID 24745552, PMID 6092857, PMID 8346018, PMID 6345153

Pathway: Glycolysis and Pyruvate Dehydrogenase (SMP0646090, PW686435)